beta-Alanine metabolism in Corynebacterium haematomassiliense
Subsystem of 2754726.3 (emmamglass/ProbioticsAndWomensHealth), a genome-scale metabolic model of Corynebacterium haematomassiliense. It holds 4 reactions and 6 genes.
The model file names no subsystems; reactions are grouped by the subsystem or pathway that their identifiers have in BiGG, VMH, KEGG or MetaCyc, so a group may be only a fragment of its pathway.
The model names genes by KEGG entries, such as sld:T261_0279. These are probably homologs, not this organism's own genes.

- 3-Aminopropanal + H2O + NAD <-> NADH + 2 H+ + beta-Alanine in the cytosol. 3-aminopropanal:NAD+ oxidoreductase (EC 1.2.1.-, 1.2.1.19, 1.2.1.3), encoded by sld:T261_0279.
- beta-Alanine + Pantoate + ATP -> AMP + PAN + PPi + 2 H+ in the cytosol. Pantoate:Beta-Alanine Ligase (Amp-Forming) (EC 6.3.2.1), encoded by cuv:CUREI_10080 or cuv:CUREI_09765.
- 2-Oxoglutarate + beta-Alanine <-> L-Glutamate + 3-Oxopropanoate in the cytosol. 3-Aminopropanoate:2-oxoglutarate aminotransferase (EC 2.6.1.19, 2.6.1.55), encoded by csta:CSTAT_03615.
- 3-Hydroxypropanoyl-CoA <-> Acrylyl-CoA + H2O in the cytosol. 3-Hydroxypropionyl-CoA hydro-lyase (EC 4.2.1.116, 4.2.1.17), encoded by cuv:CUREI_03920 or dex:HWD60_13890.